MapMan bin: Clade-specific metabolism > Brassicaceae
Species: Oryza sativa Kitaake
Database: MapMan bin assignment (PLAZA 5.0)
Identifier: 30.1
Parent bin: Clade-specific metabolism
Child terms with annotated genes: Clade-specific metabolism > Brassicaceae > glucosinolate biosynthesis (9); Clade-specific metabolism > Brassicaceae > glucosinolate degradation (2)

Clade-specific metabolism > Brassicaceae > glucosinolate biosynthesis (9):
- OsKitaake02g020500
- OsKitaake02g062400
- OsKitaake02g272900
- OsKitaake03g025600
- OsKitaake03g234600
- OsKitaake03g276700
- OsKitaake03g294300
- OsKitaake09g104400
- OsKitaake09g194000

Clade-specific metabolism > Brassicaceae > glucosinolate degradation (2):
OsKitaake02g260000, OsKitaake02g260100
